Multi-process regulation > G-protein-dependent signalling > heterotrimeric G-protein complex > canonical component alpha (GPA)
Brassica napus, MapMan bin assignment (PLAZA 5.0)

Identifier: 27.9.2.1
Parent bin: Multi-process regulation > G-protein-dependent signalling > heterotrimeric G-protein complex

Genes assigned to this bin (2):
- A09p55310
- C08p38230
